Glycosaminoglycan biosynthesis - chondroitin sulfate / dermatan sulfate in Ornithorhynchus anatinus
Subsystem of Path2Models BMID000000141074, a genome-scale metabolic model of Ornithorhynchus anatinus. It holds 7 reactions and 8 genes.
The model assigns no subsystems; reactions are grouped by the KEGG pathway of their KEGG reaction, so a group may be only a fragment of its pathway. Arrows are two-way because the pipeline did not curate directions.

1. MNXR59968_i, EC 2.4.1.133
   UDP + MNXM9277 <-> UDP-alpha-D-galactose + D-Xylosylprotein  (intracellular)
   Genes: B4GALT7
   KEGG R05926

2. MNXR59967_i, EC 2.4.2.26
   H(+) + UDP + D-Xylosylprotein <-> UDP-alpha-D-xylose + Protein serine  (intracellular)
   Genes: XYLT1
   KEGG R05925

3. MNXR59973_i, EC 2.4.1.175
   UDP + MNXM9291 <-> UDP-N-acetyl-alpha-D-galactosamine + MNXM9256  (intracellular)
   Genes: CSGALNACT2 or CSGALNACT1 or CHSY1
   KEGG R05932

4. MNXR59972_i, EC 2.4.1.226
   UDP + MNXM9256 <-> UDP-alpha-D-glucuronate(3-) + MNXM9285  (intracellular)
   Genes: CHPF2 or CHSY1
   KEGG R05931

5. MNXR59970_i, EC 2.4.1.174
   UDP + MNXM9285 <-> UDP-N-acetyl-alpha-D-galactosamine + 3-beta-D-Glucuronosyl-3-beta-D-galactosyl-4-beta-D-galactosyl-O-beta-D-xylosylprotein  (intracellular)
   Genes: CSGALNACT2 or CSGALNACT1
   KEGG R05929

6. UDPglucuronate:3-beta-D-galactosyl-4-beta-D-galactosyl-O-beta-D-xylosylprotein D-glucuronosyltransferase (MNXR56699_i), EC 2.4.1.135
   UDP + 3-beta-D-Glucuronosyl-3-beta-D-galactosyl-4-beta-D-galactosyl-O-beta-D-xylosylprotein <-> 3-beta-D-Galactosyl-4-beta-D-galactosyl-O-beta-D-xylosylprotein + UDP-alpha-D-glucuronate(3-)  (intracellular)
   Genes: B3GAT3
   KEGG R04607, R05928

7. Chondroitin-D-glucuronate 5-epimerase (MNXR15559_i), EC 5.1.3.19
   Chondroitin <-> Dermatan  (intracellular)
   Genes: DSE
   KEGG R04104